Protein neddylation in Pheucticus melanocephalus

Class: Protein modification. Proteins placed by automatic annotation (unreviewed entries).

Other members. Genes: Uba3 (PHEMEL_R02087, A0A7K7DD88), Nae1 (PHEMEL_R09339, A0A7K7DED4)
